A KEGG organism pathway
Organism: Gallibacterium anatis (Prokaryotes > Bacteria > other Gammaproteobacteria > Gallibacterium)
Projected from a reference pathway through KEGG orthologs, so not all of it need apply to this organism.

## Reaction sequence 1
(1) beta-D-Glucose 6-phosphate => D-Glucono-1,5-lactone 6-phosphate. beta-D-Glucose 6-phosphate + NADP+ <=> D-Glucono-1,5-lactone 6-phosphate + NADPH + H+ (R02736, EC 1.1.1.363, 1.1.1.49). Catalysed by glucose-6-phosphate 1-dehydrogenase: UMN179_01651. Alternatively: beta-D-Glucose 6-phosphate + NAD+ <=> D-Glucono-1,5-lactone 6-phosphate + NADH + H+ (R10907, EC 1.1.1.363). Catalysed by glucose-6-phosphate 1-dehydrogenase: UMN179_01651.
(2) D-Glucono-1,5-lactone 6-phosphate => 6-Phospho-D-gluconate. D-Glucono-1,5-lactone 6-phosphate + H2O <=> 6-Phospho-D-gluconate (R02035, EC 3.1.1.31). Catalysed by 6-phosphogluconolactonase: UMN179_01650.
(3) 6-Phospho-D-gluconate => D-Ribulose 5-phosphate. 6-Phospho-D-gluconate + NADP+ <=> D-Ribulose 5-phosphate + CO2 + NADPH + H+ (R01528, EC 1.1.1.44). Catalysed by 6-phosphogluconate dehydrogenase: UMN179_01647. Alternatively: 6-Phospho-D-gluconate + NAD+ <=> D-Ribulose 5-phosphate + CO2 + NADH + H+ (R10221, EC 1.1.1.343). Catalysed by 6-phosphogluconate dehydrogenase: UMN179_01647.
(4) D-Ribulose 5-phosphate <=> D-Xylulose 5-phosphate (R01529, EC 5.1.3.1). Catalysed by ribulose-phosphate 3-epimerase: UMN179_01674.
(5) From the product of step 3: D-Ribulose 5-phosphate <=> D-Ribose 5-phosphate. D-Ribose 5-phosphate <=> D-Ribulose 5-phosphate (R01056, EC 5.3.1.6). Catalysed by ribose 5-phosphate isomerase A: UMN179_01294; ribose 5-phosphate isomerase B: UMN179_01124.
(6) D-Ribose 5-phosphate + D-Xylulose 5-phosphate <=> Sedoheptulose 7-phosphate + D-Glyceraldehyde 3-phosphate. Sedoheptulose 7-phosphate + D-Glyceraldehyde 3-phosphate <=> D-Ribose 5-phosphate + D-Xylulose 5-phosphate (R01641, EC 2.2.1.1). Catalysed by transketolase: UMN179_01177, UMN179_01178, UMN179_01814.
(7) Sedoheptulose 7-phosphate + D-Glyceraldehyde 3-phosphate <=> D-Erythrose 4-phosphate + D-Fructose 6-phosphate (R08575, EC 2.2.1.2). Catalysed by transaldolase: UMN179_01918.
(8) D-Erythrose 4-phosphate + D-Xylulose 5-phosphate <=> D-Fructose 6-phosphate + D-Glyceraldehyde 3-phosphate. D-Fructose 6-phosphate + D-Glyceraldehyde 3-phosphate <=> D-Erythrose 4-phosphate + D-Xylulose 5-phosphate (R01067, EC 2.2.1.1). Catalysed by transketolase: UMN179_01177, UMN179_01178, UMN179_01814.
(9) D-Fructose 6-phosphate <=> alpha-D-Glucose 6-phosphate. alpha-D-Glucose 6-phosphate <=> D-Fructose 6-phosphate (R13199, EC 5.3.1.9). Catalysed by glucose-6-phosphate isomerase: UMN179_00695.
(10) alpha-D-Glucose 6-phosphate <=> beta-D-Glucose 6-phosphate (R02739, EC 5.3.1.9). Catalysed by glucose-6-phosphate isomerase: UMN179_00695.

## Reaction sequence 2
(1) beta-D-Glucose 6-phosphate => D-Glucono-1,5-lactone 6-phosphate. Reaction R02736 (UMN179_01651), as in step 1 of reaction sequence 1.
(2) D-Glucono-1,5-lactone 6-phosphate => 6-Phospho-D-gluconate. Reaction R02035 (UMN179_01650), as in step 2 of reaction sequence 1.
(3) 6-Phospho-D-gluconate => 2-Dehydro-3-deoxy-6-phospho-D-gluconate. 6-Phospho-D-gluconate <=> 2-Dehydro-3-deoxy-6-phospho-D-gluconate + H2O (R02036, EC 4.2.1.12). Catalysed by phosphogluconate dehydratase: UMN179_00741.
(4) 2-Dehydro-3-deoxy-6-phospho-D-gluconate <=> D-Glyceraldehyde 3-phosphate + Pyruvate (R05605, EC 4.1.2.14). Catalysed by 2-dehydro-3-deoxyphosphogluconate aldolase / (4S)-4-hydroxy-2-oxoglutarate aldolase: UMN179_01115.

## Reaction sequence 3 (genes listed for only part of it)
(1) D-Ribulose 5-phosphate + Formaldehyde <=> D-arabino-Hex-3-ulose 6-phosphate. Reaction R05338. No gene is listed for this step.
(2) D-arabino-Hex-3-ulose 6-phosphate <=> D-Fructose 6-phosphate. Reaction R05339. No gene is listed for this step.
(3) D-Fructose 6-phosphate => D-Fructose 1,6-bisphosphate. ATP + D-Fructose 6-phosphate <=> ADP + D-Fructose 1,6-bisphosphate (R00756, EC 2.7.1.11). Catalysed by 6-phosphofructokinase 1: UMN179_02076.
(4) D-Fructose 1,6-bisphosphate <=> D-Glyceraldehyde 3-phosphate. D-Fructose 1,6-bisphosphate <=> Glycerone phosphate + D-Glyceraldehyde 3-phosphate (R01068, EC 4.1.2.13). Catalysed by fructose-bisphosphate aldolase, class II: UMN179_01128.

## Further reactions
- D-Ribose 5-phosphate <=> 5-Phospho-alpha-D-ribose 1-diphosphate. ATP + D-Ribose 5-phosphate <=> AMP + 5-Phospho-alpha-D-ribose 1-diphosphate (R01049, EC 2.7.6.1). Catalysed by ribose-phosphate pyrophosphokinase: UMN179_02279.
- 2-Dehydro-3-deoxy-D-gluconate => 2-Dehydro-3-deoxy-6-phospho-D-gluconate. ATP + 2-Dehydro-3-deoxy-D-gluconate <=> ADP + 2-Dehydro-3-deoxy-6-phospho-D-gluconate (R01541, EC 2.7.1.45). Catalysed by 2-dehydro-3-deoxygluconokinase: UMN179_01420, UMN179_01693.
- D-Fructose 1,6-bisphosphate => D-Fructose 6-phosphate. D-Fructose 1,6-bisphosphate + H2O <=> D-Fructose 6-phosphate + Orthophosphate (R00762, EC 3.1.3.11). Catalysed by fructose-1,6-bisphosphatase II: UMN179_01376; fructose-1,6-bisphosphatase I: UMN179_02272.
- alpha-D-Glucose 6-phosphate <=> beta-D-Fructose 6-phosphate (R02740, EC 5.3.1.9). Catalysed by glucose-6-phosphate isomerase: UMN179_00695.
- D-Gluconic acid => 6-Phospho-D-gluconate. ATP + D-Gluconic acid <=> ADP + 6-Phospho-D-gluconate (R01737, EC 2.7.1.12). Catalysed by gluconokinase: UMN179_00742.
- D-Gluconic acid <=> 2-Keto-D-gluconic acid. D-Gluconic acid + NADP+ <=> 2-Keto-D-gluconic acid + NADPH + H+ (R01739, EC 1.1.1.215). Catalysed by glyoxylate/hydroxypyruvate/2-ketogluconate reductase: UMN179_01694.
- D-Ribose <=> D-Ribose 5-phosphate. ATP + D-Ribose <=> ADP + D-Ribose 5-phosphate (R01051, EC 2.7.1.15). Catalysed by ribokinase: UMN179_01523.
- alpha-D-Ribose 1-phosphate <=> D-Ribose 5-phosphate (R01057, EC 5.4.2.7). Catalysed by phosphopentomutase: UMN179_01754.
- 2-Deoxy-D-ribose 1-phosphate <=> 2-Deoxy-D-ribose 5-phosphate (R02749, EC 5.4.2.7). Catalysed by phosphopentomutase: UMN179_01754.
- 2-Deoxy-D-ribose 5-phosphate <=> D-Glyceraldehyde 3-phosphate. 2-Deoxy-D-ribose 5-phosphate <=> D-Glyceraldehyde 3-phosphate + Acetaldehyde (R01066, EC 4.1.2.4). Catalysed by deoxyribose-phosphate aldolase: UMN179_01753.
- Deoxyribose <=> 2-Deoxy-D-ribose 5-phosphate. 2-Deoxy-D-ribose 5-phosphate + ADP <=> Deoxyribose + ATP (R02750, EC 2.7.1.15). Catalysed by ribokinase: UMN179_01523.

## Compounds on the reference map, across all species
Pyruvate; D-Glucose; D-Fructose 6-phosphate; D-Ribose 5-phosphate; D-Glyceraldehyde 3-phosphate; 5-Phospho-alpha-D-ribose 1-diphosphate; D-Ribose; 3-Phospho-D-glycerate; D-Glucono-1,5-lactone; D-Ribulose 5-phosphate; 2-Dehydro-3-deoxy-D-gluconate; beta-D-Glucose; D-Xylulose 5-phosphate; D-Gluconic acid; D-Glycerate; D-Erythrose 4-phosphate; 6-Phospho-D-gluconate; D-Fructose 1,6-bisphosphate; D-Glyceraldehyde; alpha-D-Ribose 1-phosphate; 2-Phospho-D-glycerate; alpha-D-Glucose 6-phosphate; 2-Deoxy-D-ribose 1-phosphate; 2-Deoxy-D-ribose 5-phosphate; D-Ribose 1,5-bisphosphate; beta-D-Glucose 6-phosphate; D-Ribulose 1,5-bisphosphate; 6-Phospho-2-dehydro-D-gluconate; D-Glucono-1,5-lactone 6-phosphate; Deoxyribose; Sedoheptulose; 2-Amino-2-deoxy-D-gluconate; 2-Dehydro-3-deoxy-6-phospho-D-gluconate; Sedoheptulose 7-phosphate; D-arabino-Hex-3-ulose 6-phosphate; 2-Keto-D-gluconic acid; D-Glucosaminate-6-phosphate

Name of this pathway: Pentose phosphate pathway - Gallibacterium anatis
KEGG pathway gan00030
Class: Metabolism > Carbohydrate metabolism

The pentose phosphate pathway is a process of glucose turnover that produces NADPH as reducing equivalents and pentoses as essential parts of nucleotides. There are two different phases in the pathway. One is irreversible oxidative phase in which glucose-6P is converted to ribulose-5P by oxidative decarboxylation, and NADPH is generated. The other is reversible non-oxidative phase in which phosphorylated sugars are interconverted to generate xylulose-5P, ribulose-5P, and ribose-5P. Phosphoribosyl pyrophosphate (PRPP) formed from ribose-5P is an activated compound used in the biosynthesis of histidine and purine/pyrimidine nucleotides. This pathway map also shows the Entner-Doudoroff pathway where 6-P-gluconate is dehydrated and then cleaved into pyruvate and glyceraldehyde-3P.

## Modules complete in this genome
- Pentose phosphate pathway (Pentose phosphate cycle) (M00004)
- PRPP biosynthesis, ribose-5P => PRPP (M00005)
- Pentose phosphate pathway, oxidative phase, glucose-6P => ribulose-5P (M00006)
- Pentose phosphate pathway, non-oxidative phase, fructose-6P => ribose-5P (M00007)
- Entner-Doudoroff pathway, glucose-6P => glyceraldehyde-3P + pyruvate (M00008)
- Galacturonate degradation, bacteria, galacturonate => pyruvate + glyceraldehyde-3P (M00631)

## Related pathways
- Glycolysis / Gluconeogenesis; Pentose and glucuronate interconversions; Galactose metabolism; Purine metabolism; Pyrimidine metabolism; Histidine metabolism; Glyoxylate and dicarboxylate metabolism; Vitamin B6 metabolism
